Lysine biosynthesis in Tenacibaculum mesophilum DSM 13764
Subsystem of EMBL GEMs Tenacibaculum mesophilum DSM 13764, a genome-scale metabolic model of Tenacibaculum mesophilum DSM 13764. It holds 4 reactions and 3 genes.
The model file names no subsystems; reactions are grouped by the subsystem or pathway that their identifiers have in BiGG, VMH, KEGG or MetaCyc, so a group may be only a fragment of its pathway.

- 2,3-Dihydrodipicolinate + H+ + NADH ⇌ NAD+ + 2,3,4,5-Tetrahydrodipicolinate in the cytosol. Dihydrodipicolinate reductase (NADH) reversible (EC 1.3.1.26), encoded by dapB.
- Acetyl-CoA + H2O + 2,3,4,5-Tetrahydrodipicolinate → CoA + N-Acetyl-L-2-amino-6-oxopimelate in the cytosol. L-2,3,4,5-tetrahydrodipicolinate N2-acetyltransferase (EC 2.3.1.89), encoded by F9Y86_RS04685.
- L-Glutamate + N-Acetyl-L-2-amino-6-oxopimelate ⇌ 2-Oxoglutarate + N6-Acetyl-LL-2,6-diaminoheptanedioate in the cytosol. E N-acetyl-L,L-diaminopimelate aminotransferase (EC 2.6.1.-), encoded by F9Y86_RS00920.
- H2O + N6-Acetyl-LL-2,6-diaminoheptanedioate ⇌ LL-2,6-Diaminoheptanedioate + Acetate in the cytosol. N-acetyl-L,L-diaminopimelate deacetylase (EC 3.5.1.47), no gene assigned.